LPS core biosynthesis in Alteromonas confluentis

Class: Bacterial outer membrane biogenesis. Proteins placed by automatic annotation (unreviewed entries).

Member: lipid IVA 3-deoxy-D-manno-octulosonic acid transferase (EC 2.4.99.12). Genes: BFC18_16430 (A0A1E7Z857)
  lipid IVA (E. coli) + CMP-3-deoxy-beta-D-manno-octulosonate = alpha-Kdo-(2->6)-lipid IVA (E. coli) + CMP + H(+) [RHEA:28066]
Member: 3-deoxy-D-manno-octulosonic acid kinase (EC 2.7.1.166). Genes: kdkA (BFC18_14900, A0A1E7ZA84)
  an alpha-Kdo-(2->6)-lipid IVA + ATP = a 4-O-phospho-alpha-Kdo-(2->6)-lipid IVA + ADP + H(+) [RHEA:74271]
